Organism: Cucumis sativus
Source: MapMan bin assignment (MapMan store resource 536)

Genes assigned to this bin (5):
csav3_5g035700, csav3_5g035680, csav3_5g035690, csav3_4g006450, csav3_5g002130

MapMan bin: Amino acid metabolism > glutamate group amino acid biosynthesis > glutamate-derived amino acids > gamma-aminobutyrate (GABA) > GABA transporter (GAT)
Identifier: 4.1.1.3.2
Parent bin: Amino acid metabolism > glutamate group amino acid biosynthesis > glutamate-derived amino acids > gamma-aminobutyrate (GABA)
